# 15 > 5 > 4 > 1 > 1 > 2

Organism: Solanum tuberosum
Source: MapMan bin assignment (Mercator4 v7, UniTato)

Genes assigned to this bin (2):
- Soltu.DM.08G003960
- Soltu.DM.06G034570

Identifier: 15.5.4.1.1.2
Parent bin: RNA processing > tRNA modification > N6-threonylcarbamoyladenosine modification > N6-threonylcarbamoyladenosine biosynthesis > KEOPS/EKC threonylcarbamoyl-AMP synthase complex
